# CRK6
Organism: Oryza sativa Japonica Group
Protein name: Cysteine-rich receptor-like protein kinase 6

Ligands in cell-cell communication lists:
Os01g0801500: listed by PlantPhoneDB; from orthologs
Os02g0802200: listed by PlantPhoneDB; from orthologs
Os05g0495900: listed by PlantPhoneDB; from orthologs
Os06g0179000: listed by PlantPhoneDB; from orthologs
Os09g0482200: listed by PlantPhoneDB; from orthologs